CMP-3-deoxy-D-manno-octulosonate biosynthesis in Halomonas chromatireducens

Class: Nucleotide-sugar biosynthesis. Proteins placed by automatic annotation (unreviewed entries).

Sub-pathway: CMP-3-deoxy-D-manno-octulosonate from 3-deoxy-D-manno-octulosonate and CTP
Step 1 of 1: 3-deoxy-manno-octulosonate cytidylyltransferase (EC 2.7.7.38). Genes: kdsB (LOKO_01185, A0A0X8HCR8)
  3-deoxy-alpha-D-manno-oct-2-ulosonate + CTP = CMP-3-deoxy-beta-D-manno-octulosonate + diphosphate [RHEA:23448]
